Lipoate biosynthesis in Desulfobulbus oralis HOT041ORNL

Genome GCF_002952055.1 (Thermodesulfobacteriota); 1 of 3 orthologous groups present.

- LplA, Lipoate-protein ligase A (COG0095; EC 6.3.1.20): CAY53_RS01565 (WP_104935654.1, 326 aa)
  L-lysyl-[lipoyl-carrier protein] + (R)-lipoate + ATP = N(6)-[(R)-lipoyl]-L-lysyl-[lipoyl-carrier protein] + AMP + diphosphate + H(+)
Not found in this genome: LipA (COG0320), LipB (COG0321)
